Organism: Streptomyces spectabilis. Proteins placed by automatic annotation (unreviewed entries).

Sub-pathway: UDP-N-acetyl-alpha-D-glucosamine from N-acetyl-alpha-D-glucosamine 1-phosphate
Step 1 of 1: UDP-N-acetylglucosamine diphosphorylase (EC 2.7.7.23); glucosamine-1-phosphate N-acetyltransferase (EC 2.3.1.157). Genes: glmU (FHS40_006900, A0A5P2XDB6)
  N-acetyl-alpha-D-glucosamine 1-phosphate + UTP + H(+) = UDP-N-acetyl-alpha-D-glucosamine + diphosphate [RHEA:13509]
  alpha-D-glucosamine 1-phosphate + acetyl-CoA = N-acetyl-alpha-D-glucosamine 1-phosphate + CoA + H(+) [RHEA:13725]

Pathway: UDP-N-acetyl-alpha-D-glucosamine biosynthesis (nucleotide-sugar biosynthesis) in Streptomyces spectabilis.
